One subsystem of AGORA2 Coprococcus eutactus ERR1022346, a genome-scale metabolic model of Coprococcus eutactus ERR1022346, version 2.01: 12 reactions and 13 genes.

1. aspartate kinase, irreversible
   L-aspartate + ATP → 4-Phospho-L-aspartate + ADP  (cytosol)
   Genes: ERR1022346.contigs.RAST.CDS.618 or ERR1022346.contigs.RAST.CDS.290

2. aspartate-semialdehyde dehydrogenase, EC 1.2.1.11
   L-Aspartate 4-semialdehyde + NADP+ + phosphate ⇌ 4-Phospho-L-aspartate + H+ + NADPH  (cytosol)
   Genes: ERR1022346.contigs.RAST.CDS.2620

3. homoserine dehydrogenase (NADH), EC 1.1.1.3
   L-homoserine + NAD+ ⇌ L-Aspartate 4-semialdehyde + H+ + NADH  (cytosol)
   Genes: ERR1022346.contigs.RAST.CDS.291

4. homoserine dehydrogenase (NADPH), EC 1.1.1.3
   L-homoserine + NADP+ ⇌ L-Aspartate 4-semialdehyde + H+ + NADPH  (cytosol)
   Genes: ERR1022346.contigs.RAST.CDS.291

5. homoserine kinase, EC 2.7.1.39
   ATP + L-homoserine → ADP + H+ + O-phosphonato-L-homoserine(2-)  (cytosol)
   Genes: ERR1022346.contigs.RAST.CDS.801

6. Threonine Synthase, EC 4.2.3.1
   H2O + O-phosphonato-L-homoserine(2-) → phosphate + L-threonine  (cytosol)
   Genes: ERR1022346.contigs.RAST.CDS.1166

7. L-Threonine Deaminase, EC 4.3.1.19
   L-threonine → 2-Oxobutanoate + Ammonium  (cytosol)
   Genes: ERR1022346.contigs.RAST.CDS.2317

8. 3-Phospho-D-glycerateNAD+ 2-oxidoreductase, EC 1.1.1.95
   3-Phospho-D-glycerate + NAD+ ⇌ 3-phosphonatooxypyruvate(3-) + H+ + NADH  (cytosol)
   Genes: ERR1022346.contigs.RAST.CDS.2621 or ERR1022346.contigs.RAST.CDS.1339

9. Phosphoserine Transaminase, EC 2.6.1.52
   3-phosphonatooxypyruvate(3-) + L-glutamate → 2-Oxoglutarate + O-Phospho-L-serine  (cytosol)
   Genes: ERR1022346.contigs.RAST.CDS.2622

10. Phosphoserine Phosphatase (L-Serine), EC 3.1.3.3
   H2O + O-Phospho-L-serine → phosphate + L-serine  (cytosol)
   Genes: ERR1022346.contigs.RAST.CDS.801

11. Glycine Hydroxymethyltransferase, Reversible, EC 2.1.2.1
   L-serine + 5,6,7,8-Tetrahydrofolate ⇌ Glycine + H2O + 5,10-Methylenetetrahydrofolate  (cytosol)
   Genes: ERR1022346.contigs.RAST.CDS.895

12. sarcosine oxidase, EC 1.5.3.1
   H2O + O2 + Sarcosine → formaldehyde + Glycine + Hydrogen peroxide  (cytosol)
   Genes: ERR1022346.contigs.RAST.CDS.150 and ERR1022346.contigs.RAST.CDS.148

Subsystem: Glycine, serine, alanine, and threonine metabolism